GMP biosynthesis in Mesorhizobium amorphae CCNWGS0123

Class: Purine metabolism. Proteins placed by automatic annotation (unreviewed entries).

Sub-pathway: GMP from XMP (L-Gln route)
Step 1 of 1: GMP synthase (glutamine-hydrolyzing) (EC 6.3.5.2). Genes: guaA (MEA186_26361, G6YH09)
  XMP + L-glutamine + ATP + H2O = GMP + L-glutamate + AMP + diphosphate + 2 H(+) [RHEA:11680]
